EMBL GEMs Corynebacterium bovis DSM 20582 CIP 54 80: Nitrogen metabolism
Organism: Corynebacterium bovis DSM 20582 CIP 54 80
5 reactions and 5 genes.
The model file names no subsystems; reactions are grouped by the subsystem or pathway that their identifiers have in BiGG, VMH, KEGG or MetaCyc, so a group may be only a fragment of its pathway.

1. Cyanate aminohydrolase (CYNTAH), EC 4.2.1.104
   Cyanate + 3 H+ + Bicarbonate => 2 CO2 + Ammonium  (cytosol)
   Genes: WP_010268145.1

2. GLYCL 2 (GLYCL_2), EC 2.1.2.10
   CO2 + 5,10-Methylenetetrahydrofolate + NADH + Ammonium => Glycine + NAD+ + 5,6,7,8-Tetrahydrofolate  (cytosol)
   Genes: gcvT [WP_010266516_1] or ygfZ [WP_010268285_1]

3. Carboxylic acid dissociation (H2CO3D)
   CO2 + H2O <=> Carbonic acid  (cytosol)
   Genes: CXF46_RS10040 [WP_010268824_1]

4. Nitric oxide dioxygenase (NODOx), EC 1.14.12.17
   NADH + 2 Nitric oxide + 2 O2 => H+ + NAD+ + 2 Nitrate  (cytosol)
   Genes: CXF46_RS09990 [WP_010268789_1]

5. Nitric oxide dioxygenase (NODOy), EC 1.14.12.17
   NADPH + 2 Nitric oxide + 2 O2 => H+ + NADP+ + 2 Nitrate  (cytosol)
   Genes: CXF46_RS09990 [WP_010268789_1]

Genes: WP_010268145.1, gcvT, ygfZ, CXF46_RS10040, CXF46_RS09990